# Ascorbate and aldarate metabolism - Deinococcus psychrotolerans
KEGG pathway dph00053
Organism: Deinococcus psychrotolerans (Prokaryotes > Bacteria > Deinococcota > Deinococcus)
Projected from a reference pathway through KEGG orthologs, so not all of it need apply to this organism.
Class: Metabolism > Carbohydrate metabolism

Reactions:
2,5-Dioxopentanoate <=> 2-Oxoglutarate. 2,5-Dioxopentanoate + NADP+ + H2O <=> 2-Oxoglutarate + NADPH + H+ (R00264, EC 1.2.1.26). Catalysed by 2,5-dioxopentanoate dehydrogenase: EHF33_18080.
